EMBL GEMs Saccharopolyspora spinosa NRRL 18395: Glyoxylate and dicarboxylate metabolism
Organism: Saccharopolyspora spinosa NRRL 18395
4 reactions and 8 genes.
The model file names no subsystems; reactions are grouped by the subsystem or pathway that their identifiers have in BiGG, VMH, KEGG or MetaCyc, so a group may be only a fragment of its pathway.

1. Glycolate oxidase, EC 1.1.3.15
   Glycolate + O2 => Glyoxylate + Hydrogen peroxide  (cytosol)
   Genes: WP_010309061.1 or WP_010311465.1 or (WP_010305048.1 and WP_010305052.1 and WP_010305057.1)

2. Glyoxylate oxidase
   Glyoxylate + H2O + NAD+ => 2 H+ + NADH + Oxalate  (cytosol)
   Genes: WP_010315115.1

3. Serine-glyoxilate aminotransferase, EC 2.6.1.45
   Glyoxylate + L-Serine <=> Glycine + Hydroxypyruvate  (cytosol)
   Genes: WP_010696158.1

4. Glycine oxidase, EC 1.4.3.19, 1.4.3.3
   Glycine + H2O + O2 => Glyoxylate + Hydrogen peroxide + Ammonium  (cytosol)
   Genes: WP_010697121.1

Genes: WP_010315115.1, WP_010309061.1, WP_010311465.1, WP_010305048.1, WP_010305052.1, WP_010305057.1, WP_010697121.1, WP_010696158.1